L-isoleucine biosynthesis in Leptospira meyeri

Class: Amino-acid biosynthesis. Proteins placed by automatic annotation (unreviewed entries).

Sub-pathway: 2-oxobutanoate from L-threonine
Step 1 of 1: threonine ammonia-lyase (EC 4.3.1.19). Genes: ilvA (CLV96_0621, A0A4R8MRD2)
  L-threonine = 2-oxobutanoate + NH4(+) [RHEA:22108]

Sub-pathway: L-isoleucine from 2-oxobutanoate
Step 1 of 4: acetolactate synthase (EC 2.2.1.6). Genes: CLV96_3381 (A0A4R8MLM5), CLV96_3382 (A0A4R8MRM5)
  2 pyruvate + H(+) = (2S)-2-acetolactate + CO2 [RHEA:25249]
Step 2 of 4: ketol-acid reductoisomerase (NADP(+)) (EC 1.1.1.86); ketol-acid reductoisomerase [NAD(P)(+)] (EC 1.1.1.383). Genes: ilvC (CLV96_1537, A0A4V3HIM9)
  (2R)-2,3-dihydroxy-3-methylbutanoate + NADP(+) = (2S)-2-acetolactate + NADPH + H(+) [RHEA:22068]
  (2R,3R)-2,3-dihydroxy-3-methylpentanoate + NADP(+) = (S)-2-ethyl-2-hydroxy-3-oxobutanoate + NADPH + H(+) [RHEA:13493]
Step 3 of 4: dihydroxy-acid dehydratase (EC 4.2.1.9). Genes: ilvD (CLV96_2375, A0A4R8N229)
  (2R)-2,3-dihydroxy-3-methylbutanoate = 3-methyl-2-oxobutanoate + H2O [RHEA:24809]
  (2R,3R)-2,3-dihydroxy-3-methylpentanoate = (S)-3-methyl-2-oxopentanoate + H2O [RHEA:27694]
Step 4 of 4: branched-chain-amino-acid transaminase (EC 2.6.1.42). Genes: ilvE (CLV96_2247, A0A4R8MV06)
  L-leucine + 2-oxoglutarate = 4-methyl-2-oxopentanoate + L-glutamate [RHEA:18321]
  L-valine + 2-oxoglutarate = 3-methyl-2-oxobutanoate + L-glutamate [RHEA:24813]
  L-isoleucine + 2-oxoglutarate = (S)-3-methyl-2-oxopentanoate + L-glutamate [RHEA:24801]
